Carbohydrate metabolism > starch metabolism > biosynthesis > ISA1-ISA2 isoamylase-type starch debranching complex > component ISA2
Fragaria vesca, MapMan bin assignment (PLAZA 5.0)

Identifier: 3.2.2.6.2
Parent bin: Carbohydrate metabolism > starch metabolism > biosynthesis > ISA1-ISA2 isoamylase-type starch debranching complex

Genes assigned to this bin (1):
- FvH4_2g23950
